One subsystem of EMBL GEMs Polaribacter reichenbachii 6Alg 8T, a genome-scale metabolic model of Polaribacter reichenbachii 6Alg 8T: 5 reactions and 6 genes.
The model file names no subsystems; reactions are grouped by the subsystem or pathway that their identifiers have in BiGG, VMH, KEGG or MetaCyc, so a group may be only a fragment of its pathway.

1. Malic enzyme (NADP), EC 1.1.1.40
   L-Malate + Nicotinamide adenine dinucleotide phosphate -> CO2 + Nicotinamide adenine dinucleotide phosphate - reduced + Pyruvate  (cytosol)
   Genes: WP_068355681.1

2. Inorganic diphosphatase, EC 3.6.1.1
   H2O + Diphosphate -> H+ + 2 Phosphate  (cytosol)
   Genes: WP_068355957.1 or WP_068358268.1 or WP_068363899.1

3. Inorganic triphosphatase, EC 3.6.1.25
   H2O + Inorganic triphosphate -> H+ + Phosphate + Diphosphate  (cytosol)
   Genes: WP_068358268.1 or WP_068363899.1

4. Phosphoenolpyruvate carboxylase, EC 4.1.1.31
   CO2 + H2O + Phosphoenolpyruvate -> H+ + Oxaloacetate + Phosphate  (cytosol)
   Genes: WP_068356689.1

5. Phosphoenolpyruvate carboxykinase, EC 4.1.1.49
   ATP + Oxaloacetate -> ADP + CO2 + Phosphoenolpyruvate  (cytosol)
   Genes: WP_068355992.1

Subsystem: Anaplerotic Reactions